UDP-alpha-D-glucuronate biosynthesis in Geomicrobium halophilum

Class: Nucleotide-sugar biosynthesis. Proteins placed by automatic annotation (unreviewed entries).

Sub-pathway: UDP-alpha-D-glucuronate from UDP-alpha-D-glucose
Step 1 of 1: UDP-glucose 6-dehydrogenase (EC 1.1.1.22). Genes: HNR44_001933 (A0A841PZL9)
  UDP-alpha-D-glucose + 2 NAD(+) + H2O = UDP-alpha-D-glucuronate + 2 NADH + 3 H(+) [RHEA:23596]
